Adenosylcobalamin biosynthesis in Marinococcus halophilus

Class: Cofactor biosynthesis. Proteins placed by automatic annotation (unreviewed entries).

Sub-pathway: adenosylcobalamin from cob(II)yrinate a,c-diamide
Step 2 of 7: corrinoid adenosyltransferase (EC 2.5.1.17). Genes: yvqK (MHA01_08380, A0A510Y431)
  2 cob(II)alamin + reduced [electron-transfer flavoprotein] + 2 ATP = 2 adenosylcob(III)alamin + 2 triphosphate + oxidized [electron-transfer flavoprotein] + 3 H(+) [RHEA:28671]
  2 cob(II)yrinate a,c diamide + reduced [electron-transfer flavoprotein] + 2 ATP = 2 adenosylcob(III)yrinate a,c-diamide + 2 triphosphate + oxidized [electron-transfer flavoprotein] + 3 H(+) [RHEA:11528]
